A KEGG organism pathway
Organism: Klebsiella aerogenes KCTC 2190 (Prokaryotes > Bacteria > Enterobacteria > Klebsiella)
Derived from the reference map by orthology, which does not show that the pathway is active here.

[Reactions]
  D-Fructose 6-phosphate <=> D-Mannose 6-phosphate. D-Mannose 6-phosphate <=> D-Fructose 6-phosphate (R00772, EC 5.3.1.8). Catalysed by mannose-6-phosphate isomerase: EAE_18040.
  D-Fructose => D-Fructose 6-phosphate. ATP + D-Fructose <=> ADP + D-Fructose 6-phosphate (R00760, EC 2.7.1.4). Catalysed by fructokinase: EAE_12420, EAE_15500, EAE_18970.
  D-Fructose 6-phosphate => D-Fructose 1,6-bisphosphate. ATP + D-Fructose 6-phosphate <=> ADP + D-Fructose 1,6-bisphosphate (R00756, EC 2.7.1.11). Catalysed by 6-phosphofructokinase 1: EAE_07545; 6-phosphofructokinase 2: EAE_16965.
  D-Fructose 1,6-bisphosphate => D-Fructose 6-phosphate. D-Fructose 1,6-bisphosphate + H2O <=> D-Fructose 6-phosphate + Orthophosphate (R00762, EC 3.1.3.11). Catalysed by fructose-1,6-bisphosphatase II: glpX (EAE_06460); fructose-1,6-bisphosphatase I: EAE_09580.
  D-Fructose 1,6-bisphosphate <=> D-Glyceraldehyde 3-phosphate. D-Fructose 1,6-bisphosphate <=> Glycerone phosphate + D-Glyceraldehyde 3-phosphate (R01068, EC 4.1.2.13). Catalysed by fructose-bisphosphate aldolase, class II: EAE_02960; fructose-bisphosphate aldolase, class I: EAE_23670.
  D-Glyceraldehyde 3-phosphate <=> Glycerone phosphate (R01015, EC 5.3.1.1). Catalysed by triosephosphate isomerase (TIM): tpiA (EAE_06480).
  D-Fructose 1-phosphate <=> Glycerone phosphate + D-Glyceraldehyde (R02568, EC 4.1.2.13). Catalysed by fructose-bisphosphate aldolase, class II: EAE_02960; fructose-bisphosphate aldolase, class I: EAE_23670.
  D-Fructose 1-phosphate => D-Fructose 1,6-bisphosphate. ATP + D-Fructose 1-phosphate <=> ADP + D-Fructose 1,6-bisphosphate (R13203, EC 2.7.1.56). Catalysed by 1-phosphofructokinase: fruK (EAE_24020).
  D-Fructose => D-Fructose 1-phosphate. Protein N(pi)-phospho-L-histidine + D-Fructose <=> Protein histidine + D-Fructose 1-phosphate (R03232, EC 2.7.1.202). Catalysed by fructose PTS system EIIA component: EAE_20800; fructose PTS system EIIB component: EAE_20795; fructose PTS system EIIBC or EIIC component: EAE_20790, EAE_24015.
  D-Mannose => D-Mannose 6-phosphate. Protein N(pi)-phospho-L-histidine + D-Mannose <=> Protein histidine + D-Mannose 6-phosphate (R02630, EC 2.7.1.191). Catalysed by mannose PTS system EIIAB component: EAE_22605; mannose PTS system EIIC component: EAE_22610; mannose PTS system EIID component: EAE_22615.
  L-Rhamnose <=> L-Rhamnulose (R02437, EC 5.3.1.14). Catalysed by L-rhamnose isomerase: EAE_07485.
  L-Rhamnulose => L-Rhamnulose 1-phosphate. ATP + L-Rhamnulose <=> ADP + L-Rhamnulose 1-phosphate (R03014, EC 2.7.1.5). Catalysed by rhamnulokinase: rhaB (EAE_07490).
  L-Rhamnulose 1-phosphate => (S)-Lactaldehyde + Glycerone phosphate. L-Rhamnulose 1-phosphate <=> Glycerone phosphate + (S)-Lactaldehyde (R02263, EC 4.1.2.19). Catalysed by rhamnulose-1-phosphate aldolase: EAE_07480.
  2,4-Diketo-3-deoxy-L-fuconate => (S)-Lactate. 2,4-Diketo-3-deoxy-L-fuconate + H2O <=> (S)-Lactate + Pyruvate (R10691, EC 3.7.1.26). Catalysed by 2,4-didehydro-3-deoxy-L-rhamnonate hydrolase: EAE_05275.
  alpha-D-Glucose <=> D-Fructose (R00878, EC 5.3.1.5). Catalysed by xylose isomerase: EAE_06120.
  D-Sorbitol => Sorbitol 6-phosphate. Protein N(pi)-phospho-L-histidine + D-Sorbitol <=> Protein histidine + Sorbitol 6-phosphate (R05820, EC 2.7.1.198). Catalysed by glucitol/sorbitol PTS system EIIA component: EAE_01565; glucitol/sorbitol PTS system EIIB component: EAE_01560; glucitol/sorbitol PTS system EIIC component: EAE_01555.
  Sorbitol 6-phosphate <=> D-Fructose 6-phosphate. Sorbitol 6-phosphate + NAD+ <=> D-Fructose 6-phosphate + NADH + H+ (R07133, EC 1.1.1.140). Catalysed by sorbitol-6-phosphate 2-dehydrogenase: EAE_01570.
  D-Allulose 6-phosphate <=> D-Fructose 6-phosphate (R09031, EC 5.1.3.-). Catalysed by D-allulose-6-phosphate 3-epimerase: EAE_20805.
  L-Fucose => L-Fucono-1,5-lactone. L-Fucose + NAD+ <=> L-Fucono-1,5-lactone + NADH + H+ (R08926, EC 1.1.1.122). Catalysed by D-threo-aldose 1-dehydrogenase: EAE_12040.
  L-Fucono-1,5-lactone => L-Fuconate. L-Fucono-1,5-lactone + H2O <=> L-Fuconate (R10689, EC 3.1.1.120). Catalysed by L-fucono-1,5-lactonase: EAE_05265.
  L-Fuconate => 2-Dehydro-3-deoxy-L-fuconate. L-Fuconate <=> 2-Dehydro-3-deoxy-L-fuconate + H2O (R03688, EC 4.2.1.68). Catalysed by L-fuconate dehydratase: EAE_05270.
  2-Dehydro-3-deoxy-L-fuconate => 2,4-Diketo-3-deoxy-L-fuconate. 2-Dehydro-3-deoxy-L-fuconate + NAD+ <=> 2,4-Diketo-3-deoxy-L-fuconate + NADH + H+ (R10690, EC 1.1.1.434). Catalysed by 2-dehydro-3-deoxy-L-fuconate 4-dehydrogenase: EAE_05280.
  beta-L-Fucopyranose => L-Fucono-1,5-lactone. beta-L-Fucopyranose + NADP+ <=> L-Fucono-1,5-lactone + NADPH + H+ (R13105, EC 1.1.1.435). Catalysed by L-fucose dehydrogenase: EAE_05260.
  D-Mannitol 1-phosphate <=> D-Fructose 6-phosphate. D-Mannitol 1-phosphate + NAD+ <=> D-Fructose 6-phosphate + NADH + H+ (R00758, EC 1.1.1.17). Catalysed by mannitol-1-phosphate 5-dehydrogenase: EAE_06205.
  Mannitol <=> D-Fructose. Mannitol + NAD+ <=> D-Fructose + NADH + H+ (R00868, EC 1.1.1.11). Catalysed by D-arabinitol 4-dehydrogenase: EAE_23640.
  D-Mannitol 1-phosphate <=> Mannitol. D-Mannitol 1-phosphate + H2O <=> Mannitol + Orthophosphate (R02167, EC 3.1.3.22). Catalysed by mannitol-1-/sugar-/sorbitol-6-phosphatase: EAE_24455; mannitol-1-/sugar-/sorbitol-6-/2-deoxyglucose-6-phosphatase: EAE_21505.
  Mannitol => D-Mannitol 1-phosphate. Protein N(pi)-phospho-L-histidine + Mannitol <=> Protein histidine + D-Mannitol 1-phosphate (R02704, EC 2.7.1.197). Catalysed by mannitol PTS system EIICBA or EIICB component: EAE_06200.

Name of this pathway: Fructose and mannose metabolism - Klebsiella aerogenes KCTC 2190
KEGG pathway eae00051
Class: Metabolism > Carbohydrate metabolism
